Organism: Davidia involucrata
Source: MapMan bin assignment (PLAZA 5.0)

Genes assigned to this bin (13):
Dinv07951, Dinv43159, Dinv05187, Dinv24068, Dinv37177, Dinv16992, Dinv03050, Dinv24243, Dinv42941, Dinv26012, Dinv19330, Dinv01059, Dinv12415

MapMan bin: Cytoskeleton organisation > microfilament network > actin filament protein
Identifier: 20.2.1
Parent bin: Cytoskeleton organisation > microfilament network
